# Protein biosynthesis > organelle machinery > mitochondrial ribosome > large ribosomal subunit proteome > component mtRPL22

Organism: Brassica oleracea
Source: MapMan bin assignment (PLAZA 5.0)

Genes assigned to this bin (3):
- BolC2t12279H
- BolC3t18692H
- BolSC101t60211H

Identifier: 17.7.1.1.21
Parent bin: Protein biosynthesis > organelle machinery > mitochondrial ribosome > large ribosomal subunit proteome
